Organism: Zea mays CML333
Source: MaizeGDB_E2P2_CML333 E2P2 pathway table (computationally predicted pathway/genome database)
The source copy stores no step order; order and directions below are inferred from shared metabolites.

Reaction steps:
1. pyruvate + phosphate + ATP <=> H+ + phosphoenolpyruvate + AMP + diphosphate (EC 2.7.9.1)
   enzyme: pyruvate, phosphate dikinase, encoded by Zm00026ab290790, Zm00026ab290800, Zm00026ab353200, Zm00026ab362760
   follows step 4
2. phosphoenolpyruvate + hydrogen carbonate => phosphate + oxaloacetate (EC 4.1.1.31)
   enzyme: phosphoenolpyruvate carboxylase, encoded by Zm00026ab126750, Zm00026ab206870, Zm00026ab241260, Zm00026ab249370, Zm00026ab313110, Zm00026ab356370, Zm00026ab373430, Zm00026ab386200
3. H+ + NADPH + oxaloacetate <=> (S)-malate + NADP+ (EC 1.1.1.82)
   enzyme: malate dehydrogenase (NADP(+)), encoded by Zm00026ab038320
4. (S)-malate + NADP+ => pyruvate + CO2 + NADPH (EC 1.1.1.40)
   enzyme: malate dehydrogenase (oxaloacetate-decarboxylating) (NADP(+)), encoded by Zm00026ab010630, Zm00026ab018750, Zm00026ab038320, Zm00026ab115770, Zm00026ab121200, Zm00026ab137520, Zm00026ab155490, Zm00026ab286540, Zm00026ab287020, Zm00026ab288930, Zm00026ab288940, Zm00026ab353400, Zm00026ab374090, Zm00026ab419870
5. hydrogen carbonate + H+ <=> CO2 + H2O (EC 4.2.1.1)
   enzyme: carbonic anhydrase, encoded by Zm00026ab037360, Zm00026ab037370, Zm00026ab083920, Zm00026ab093050, Zm00026ab100340, Zm00026ab101020, Zm00026ab159780, Zm00026ab159800, Zm00026ab177960, Zm00026ab199070, Zm00026ab319270, Zm00026ab390960

Genes (38): Zm00026ab290790, Zm00026ab290800, Zm00026ab353200, Zm00026ab362760, Zm00026ab126750, Zm00026ab206870, Zm00026ab241260, Zm00026ab249370, Zm00026ab313110, Zm00026ab356370, Zm00026ab373430, Zm00026ab386200, Zm00026ab038320, Zm00026ab010630, Zm00026ab018750, Zm00026ab115770, Zm00026ab121200, Zm00026ab137520, Zm00026ab155490, Zm00026ab286540, Zm00026ab287020, Zm00026ab288930, Zm00026ab288940, Zm00026ab353400, Zm00026ab374090, Zm00026ab419870, Zm00026ab037360, Zm00026ab037370, Zm00026ab083920, Zm00026ab093050, Zm00026ab100340, Zm00026ab101020, Zm00026ab159780, Zm00026ab159800, Zm00026ab177960, Zm00026ab199070, Zm00026ab319270, Zm00026ab390960

This is the pathway C4 photosynthetic carbon assimilation cycle, NADP-ME type

Identifier: PWY-241
Synonyms: PCA cycle; C4 photosynthesis
Pathway class: Photosynthesis
Expected taxonomic range: Embryophyta
Evidence in the reference record: computational

Summary (from the reference record of this pathway):
RUBISCO (ribulose bisphosphate carboxylase/oxygenase) has both carboxylase (photosynthetic CO2 fixation) and oxygenase (photorespiration) activity. The carboxylase activity requires high CO2/O2 ratio to fix CO2, whereas the oxygenase activity acts at a decreased CO2/O2 ratio. At the time of RUBISCO's first evolution, atmospheric CO2 concentration was very high and favored carboxylase activity. However, later in evolution, atmospheric O2 began to rise and RUBISCO oxygenase activity increased while carboxylase activity decreased. At current CO2 levels, photorespiration can reduce photosynthesis by more than 40%. C4 plants have evolved to response to lowered CO2 level. The C4 photosynthetic carbon assimilation cycle transports CO2 from mesophyll cells to bundle sheath cells via C4 acids and generates a much higher concentration of CO2 in the bundle sheath cells. The result is a suppression of photorespiration and the maximization of photosynthesis. There are three variations of the C4 photosynthetic carbon assimilation cycle. Here the presented one is the so-called NADP-ME (NADP-malic enzyme) variant, found in major C4 crops such as maize, sorghum, and sugar cane.
